EMBL GEMs Desulfovibrio hydrothermalis AM13 DSM 14728: 4 hydroxyphenylacetate catabolism
Organism: Desulfovibrio hydrothermalis AM13 DSM 14728
6 reactions and 1 gene.
The model file names no subsystems; reactions are grouped by the subsystem or pathway that their identifiers have in BiGG, VMH, KEGG or MetaCyc, so a group may be only a fragment of its pathway.

- Flavin adenine dinucleotide reduced + O2 + 4-Hydroxyphenylacetate -> Flavin adenine dinucleotide oxidized + H2O + 3-4-Dihydroxyphenylacetate in the cytosol. 4 hydroxyphenylacetate 3 monooxygenase FADH2 (EC 1.14.14.9), no gene assigned.
- O2 + 3-4-Dihydroxyphenylacetate -> H+ + 2-Hydroxy-5-carboxymethylmuconate-Semialdehyde in the cytosol. 3 4 dihydroxyphenylacetate 2 3 dioxygenase (EC 1.13.11.15), no gene assigned.
- 5-Carboxymethyl-2-hydroxymuconate -> 5-Carboxy-2-oxohept-3-enedioate in the cytosol. 5 carboxymethyl 2 hydroxymuconate delta isomerase (EC 5.3.3.10), no gene assigned.
- H+ + 5-Carboxy-2-oxohept-3-enedioate -> CO2 + 2-Hydroxyhepta-2-4-dienedioate in the cytosol. 5 carboxy 2 oxohept 3 enedioate decarboxylation, encoded by WP_015337772.1.
- H2O + 2-Hydroxyhepta-2-4-dienedioate -> 4-Hydroxy-2-ketopimelate in the cytosol. 2hh24dd hydratase, no gene assigned.
- 4-Hydroxy-2-ketopimelate -> Pyruvate + Succinic semialdehyde in the cytosol. 4h2kpi Lyase (EC 4.1.2.52), no gene assigned.